Streptomycin biosynthesis - Pseudomonas luteola
KEGG pathway plul00521
Organism: Pseudomonas luteola (Prokaryotes > Bacteria > other Gammaproteobacteria > Pseudomonas)
Genes are placed on KEGG's reference pathway by orthology. The organism may not use every step.
Class: Metabolism > Biosynthesis of other secondary metabolites

dTDP-L-Rha biosynthesis, Glc-1P => dTDP-L-Rha (module M00793, complete in this genome):
Step 1: D-Glucose 1-phosphate => dTDP-glucose. dTTP + D-Glucose 1-phosphate <=> Diphosphate + dTDP-glucose (R02328, EC 2.7.7.24). Catalysed by glucose-1-phosphate thymidylyltransferase: rfbA (FOB45_17410).
Step 2: dTDP-glucose => dTDP-4-oxo-6-deoxy-D-glucose. dTDP-glucose <=> dTDP-4-oxo-6-deoxy-D-glucose + H2O (R06513, EC 4.2.1.46). Catalysed by dTDP-glucose 4,6-dehydratase: rfbB (FOB45_17415).
Step 3: dTDP-4-oxo-6-deoxy-D-glucose <=> dTDP-4-dehydro-beta-L-rhamnose (R06514, EC 5.1.3.13). Catalysed by dTDP-4-dehydrorhamnose 3,5-epimerase: rfbC (FOB45_17405).
Step 4: dTDP-4-dehydro-beta-L-rhamnose => dTDP-L-rhamnose. dTDP-L-rhamnose + NADP+ <=> dTDP-4-dehydro-beta-L-rhamnose + NADPH + H+ (R02777, EC 1.1.1.133). Catalysed by dTDP-4-dehydrorhamnose reductase: rfbD (FOB45_17400), FOB45_02490, FOB45_23070, rfbD (FOB45_25125).

Further reactions:
D-Glucose 1-phosphate <=> D-Glucose 6-phosphate (R08639, EC 5.4.2.2). Catalysed by phosphoglucomutase: FOB45_06355; phosphomannomutase / phosphoglucomutase: FOB45_24710.
1D-myo-Inositol 3-phosphate => myo-Inositol. 1D-myo-Inositol 3-phosphate + H2O <=> myo-Inositol + Orthophosphate (R01187, EC 3.1.3.25). Catalysed by myo-inositol-1(or 4)-monophosphatase: FOB45_20410, FOB45_13525.
myo-Inositol => 2,4,6/3,5-Pentahydroxycyclohexanone. myo-Inositol + NAD+ <=> 2,4,6/3,5-Pentahydroxycyclohexanone + NADH + H+ (R01183, EC 1.1.1.18). Catalysed by myo-inositol 2-dehydrogenase / D-chiro-inositol 1-dehydrogenase: FOB45_08805.
D-Glucose => D-Glucose 6-phosphate. ATP + D-Glucose <=> ADP + D-Glucose 6-phosphate (R00299, EC 2.7.1.2). Catalysed by glucokinase: FOB45_14720.

Modules complete in this genome:
dTDP-L-Rha biosynthesis, Glc-1P => dTDP-L-Rha (M00793)
